AGORA2 Thermus scotoductus SA 01: Lysine metabolism
Organism: Thermus scotoductus SA 01
10 reactions and 11 genes.

- N2-Acetyl-L-aminoadipate + ATP + H+ ⇌ N2-Acetyl-L-aminoadipyl-delta-phosphate + ADP in the cytosol. Lysine biosynthesis AAA pathway 2/AcetylCoA to Lysine, encoded by TSC_RS00950. MetaNetX MNXR22676.
- N2-Acetyl-L-aminoadipyl-delta-phosphate + NADPH → N2-Acetyl-L-aminoadipate semialdehyde + NADP+ + phosphate in the cytosol. Lysine biosynthesis AAA pathway 2/AcetylCoA to Lysine, encoded by TSC_RS00945. MetaNetX MNXR22677.
- N2-Acetyl-L-aminoadipate semialdehyde + L-glutamate ⇌ N2-Acetyl-L-lysine + 2-Oxoglutarate in the cytosol. Lysine biosynthesis AAA pathway 2/AcetylCoA to Lysine, encoded by TSC_RS01745. MetaNetX MNXR37658.
- N2-Acetyl-L-lysine + H2O ⇌ Acetate + L-lysine in the cytosol. Hydrolysis of Acetyl-Lysine, encoded by TSC_RS01730 or TSC_RS01735. MetaNetX MNXR22679.
- L-2-aminoadipate(1-) + 2-Oxoglutarate ⇌ 2-oxoadipate(2-) + L-glutamate in the cytosol. 2-Aminoadipate Transaminase, Irreversible (EC 2.6.1.39), encoded by TSC_RS02860. MetaNetX MNXR30562.
- Acetyl-CoA + 2-Oxoglutarate + H2O → CoA + H+ + Homocitrate in the cytosol. homocitrate synthase (EC 2.3.3.14), encoded by TSC_RS00905. MetaNetX MNXR2925.
- meso-2,6-Diaminoheptanedioate + H+ → CO2 + L-lysine in the cytosol. diaminopimelate decarboxylase (EC 4.1.1.20), encoded by TSC_RS05355. MetaNetX MNXR1430.
- L-Aspartate 4-semialdehyde + Pyruvate → 2,3-Dihydrodipicolinate + 2 H2O + H+ in the cytosol. dihydrodipicolinate synthase (EC 4.3.3.7), encoded by TSC_RS04375. MetaNetX MNXR1557.
- Homoisocitrate (iMM904) → H2O + cis-Homoaconitate (iAF692) in the cytosol. Homoisocitrate hydro-lyase, encoded by TSC_RS00925 or TSC_RS00920. MetaNetX MNXR2911.
- L-2-Amino-6-oxopimelate → H2O + H+ + 2,3,4,5-Tetrahydrodipicolinate in the cytosol. L-2-Amino-6-oxopimelate conversion to 2,3,4,5-Tetrahydrodipicolinate (spontaneous), no gene assigned. MetaNetX MNXR15641.